# Toll-like receptor signaling pathway - Poecilia reticulata (guppy)
KEGG pathway pret04620
Organism: Poecilia reticulata (guppy) (Eukaryotes > Animals > Fishes > other Teleostei)
Projected from a reference pathway through KEGG orthologs, so not all of it need apply to this organism.
Class: Organismal Systems > Immune system

[Interactions and regulation (reference wiring, genes placed by orthology)]
* tlr1 binds tlr2/tlr18/103480941 [TLR2].
* tlr2/tlr18/103480941 [TLR2] activates rac1b/103481975 [RAC1]/103481976 [RAC1] and the complex of myd88 + tollip + tirap.
* rac1b/103481975 [RAC1]/103481976 [RAC1] activates pik3ca group (pik3ca, pik3cd, pik3cb, pik3r3, pik3r1, pik3r2, 103475907 [PIK3CA_B_D], 103479066 [PIK3CA_B_D], 103463319 [PIK3R1_2_3], 103470780 [PIK3R1_2_3], 103478998 [PIK3R1_2_3]).
* pik3ca group indirectly activates akt1 group (akt1, akt3b, akt2, akt3a).
* akt1 group indirectly activates nfkb1/rela.
* nfkb1/rela induces expression of tnfa, il1b/103470686 [IL1B], il12a group (il12a, il12b2, il12ba, il12bb), cxcl8a/cxcl19/103476162 [IL8], 103480193 [CCL3] and 103461402 [CCL4]/103466287 [CCL4].
* myd88 activates fadd/103462317 [FADD] and irak4.
* fadd/103462317 [FADD] activates casp10 group (casp10, casp8, 103478932 [CASP8], 108167062 [CASP8]).
* irak4 activates traf6.
* traf6 activates map3k7/103458953 [MAP3K7] and irf5.
* map3k7/103458953 [MAP3K7] activates ikbkb, map2k6/103468828 [MAP2K6] and map2k4a/map2k4b/map2k7 by phosphorylation.
* ikbkb phosphorylates nfkbiab/103457805 [NFKBIA].
* nfkbiab/103457805 [NFKBIA] inhibits nfkb1/rela.
* map2k4a/map2k4b/map2k7 phosphorylates mapk9 group (mapk9, mapk10, mapk8a, mapk8b).
* mapk9 group phosphorylates fosab group (fosab, jun, 103457598 [FOS], 103459044 [FOS]).
* fosab group induces expression of tnfa, il1b/103470686 [IL1B], il12a group, cxcl8a/cxcl19/103476162 [IL8], 103480193 [CCL3] and 103461402 [CCL4]/103466287 [CCL4].
* map2k6/103468828 [MAP2K6] phosphorylates mapk12b group (mapk12b, mapk11, mapk14b, mapk12a, mapk13, mapk14a, 103466877 [P38]).
* mapk12b group activates fosab group.
* irf5 induces expression of tnfa, il1b/103470686 [IL1B], il12a group, cxcl8a/cxcl19/103476162 [IL8], 103480193 [CCL3] and 108167267 [IFNA].
* irf5 is linked to 103461402 [CCL4]/103466287 [CCL4] (relation type not given).
* The complex of myd88 + tirap activates traf6.
* tab1 binds tab2 and map3k7/103458953 [MAP3K7].
* The complex of ikbkb + chuk/103476976 [IKBKA] + ikbkg activates nfkb1.
* tlr5a activates myd88.
* ripk1l inhibits traf6.
* map3k8 inhibits nfkb1.
* map3k8 phosphorylates map2k1/map2k2a.
* map2k1/map2k2a phosphorylates mapk3/mapk1.
* mapk3/mapk1 activates fosab group.
* tlr3 activates ticam1.
* ticam1 activates traf3 and the complex of traf6 + ripk1l.
* The complex of traf6 + ripk1l activates map3k7/103458953 [MAP3K7].
* traf3 activates the complex of tbk1 + ikbke.
* The complex of tbk1 + ikbke activates irf7 and irf3 by phosphorylation.
* irf7 induces expression of 108167267 [IFNA].
* irf3 induces expression of cd40, 103469624 [CXCL10] and 103476961 [CXCL9].
* tlr7/tlr9/tlr8a binds myd88.
* irak4 binds traf6.
* traf6 activates irf7 by phosphorylation.
* chuk/103476976 [IKBKA] phosphorylates irf7.
* 108167267 [IFNA] activates crfb2.
* crfb2 activates jak1 and tyk2.
* tyk2 activates the complex of irf9 + stat2 + stat1a/103460709 [STAT1].
* The complex of irf9 + stat2 + stat1a/103460709 [STAT1] induces expression of 103469624 [CXCL10].
* jak1 activates the complex of irf9 + stat2 + stat1a/103460709 [STAT1].
* stat1a/103460709 [STAT1] induces expression of 103476961 [CXCL9].

[Genes]
* pik3ca (103463230): LOW QUALITY PROTEIN: phosphatidylinositol 4,5-bisphosphate 3-kinase catalytic subunit alpha isoform [K00922; EC 2.7.1.153]
* pik3cd (103467210): phosphatidylinositol 4,5-bisphosphate 3-kinase catalytic subunit delta isoform [K00922; EC 2.7.1.153]
* pik3cb (103474947): phosphatidylinositol 4,5-bisphosphate 3-kinase catalytic subunit beta isoform [K00922; EC 2.7.1.153]
* 103475907: phosphatidylinositol 4,5-bisphosphate 3-kinase catalytic subunit alpha isoform-like [K00922; EC 2.7.1.153]
* 103479066: phosphatidylinositol 4,5-bisphosphate 3-kinase catalytic subunit alpha isoform [K00922; EC 2.7.1.153]
* ctsk (103477640): cathepsin K [K01371; EC 3.4.22.38]
* 103462317: FAS-associated death domain protein [K02373]
* fadd (108166171): FAS-associated death domain protein [K02373]
* nfkb1 (103471905): nuclear factor NF-kappa-B p105 subunit [K02580]
* pik3r3 (103463201): phosphatidylinositol 3-kinase regulatory subunit gamma isoform X2 [K02649]
* 103463319: phosphatidylinositol 3-kinase regulatory subunit gamma-like isoform X1 [K02649]
* 103470780: phosphatidylinositol 3-kinase regulatory subunit alpha-like isoform X1 [K02649]
* pik3r1 (103473324): phosphatidylinositol 3-kinase regulatory subunit alpha isoform X1 [K02649]
* 103478998: phosphatidylinositol 3-kinase regulatory subunit gamma-like isoform X1 [K02649]
* pik3r2 (103479173): phosphatidylinositol 3-kinase regulatory subunit beta isoform X1 [K02649]
* ripk1l (103479635): receptor-interacting serine/threonine-protein kinase 1-like [K02861; EC 2.7.11.1]
* tnfa (103472136): tumor necrosis factor superfamily, member 2 [K03156]
* cd40 (103467842): tumor necrosis factor receptor superfamily member 18 [K03160]
* traf3 (103458120): TNF receptor-associated factor 3 [K03174]
* traf6 (103462724): TNF receptor-associated factor 6 [K03175; EC 2.3.2.27]
* map2k1 (103466546): dual specificity mitogen-activated protein kinase kinase 1 [K04368; EC 2.7.12.2]
* map2k2a (103463649): dual specificity mitogen-activated protein kinase kinase 2 [K04369; EC 2.7.12.2]
* mapk3 (103469111): mitogen-activated protein kinase 1 [K04371; EC 2.7.11.24]
* mapk1 (103470721): mitogen-activated protein kinase 1 [K04371; EC 2.7.11.24]
* 103457598: proto-oncogene c-Fos-like isoform X1 [K04379]
* fosab (103457600): proto-oncogene c-Fos [K04379]
* 103459044: proto-oncogene c-Fos-like isoform X1 [K04379]
* rac1b (103469217): ras-related C3 botulinum toxin substrate 1 [K04392]
* 103481975: ras-related C3 botulinum toxin substrate 1-like isoform X1 [K04392]
* 103481976: ras-related C3 botulinum toxin substrate 1-like isoform X1 [K04392]
* casp10 (103459939): caspase-8-like isoform X1 [K04398; EC 3.4.22.61]
* casp8 (103478931): caspase-8-like [K04398; EC 3.4.22.61]
* 103478932: caspase-8-like isoform X1 [K04398; EC 3.4.22.61]
* 108167062: caspase-8-like [K04398; EC 3.4.22.61]
* tab1 (103478828): TAK1-binding protein 1 [K04403]
* tab2 (103458018): TAK1-binding protein 2 [K04404]
* map3k8 (103482391): mitogen-activated protein kinase kinase kinase 8 [K04415; EC 2.7.11.25]
* map3k7 (103457977): mitogen-activated protein kinase kinase kinase 7 isoform X1 [K04427; EC 2.7.11.25]
* 103458953: mitogen-activated protein kinase kinase kinase 7-like [K04427; EC 2.7.11.25]
* map2k4a (103469437): dual specificity mitogen-activated protein kinase kinase 4 isoform X1 [K04430; EC 2.7.12.2]
* map2k4b (103481917): dual specificity mitogen-activated protein kinase kinase 4 isoform X1 [K04430; EC 2.7.12.2]
* map2k7 (103467648): dual specificity mitogen-activated protein kinase kinase 7 isoform X1 [K04431; EC 2.7.12.2]
* 103468828: dual specificity mitogen-activated protein kinase kinase 6-like isoform X1 [K04433; EC 2.7.12.2]
* map2k6 (103481589): dual specificity mitogen-activated protein kinase kinase 6 isoform X1 [K04433; EC 2.7.12.2]
* mapk9 (103471253): mitogen-activated protein kinase 9 isoform X2 [K04440; EC 2.7.11.24]
* mapk10 (103473893): mitogen-activated protein kinase 10 isoform X1 [K04440; EC 2.7.11.24]
* mapk8a (103476945): mitogen-activated protein kinase 8 isoform X1 [K04440; EC 2.7.11.24]
* mapk8b (103482024): mitogen-activated protein kinase 8 isoform X2 [K04440; EC 2.7.11.24]
* mapk12b (103459704): mitogen-activated protein kinase 12-like isoform X1 [K04441; EC 2.7.11.24]
* mapk11 (103459765): mitogen-activated protein kinase 11-like [K04441; EC 2.7.11.24]
* mapk14b (103464907): mitogen-activated protein kinase 14A isoform X1 [K04441; EC 2.7.11.24]
* mapk12a (103466203): mitogen-activated protein kinase 12 [K04441; EC 2.7.11.24]
* 103466877: mitogen-activated protein kinase 14A-like [K04441; EC 2.7.11.24]
* mapk13 (103467000): mitogen-activated protein kinase 13 [K04441; EC 2.7.11.24]
* mapk14a (103467285): mitogen-activated protein kinase 14A-like [K04441; EC 2.7.11.24]
* jun (103463760): transcription factor Jun [K04448]
* jun (103478989): transcription factor AP-1 [K04448]
* akt1 (103458546): RAC-alpha serine/threonine-protein kinase [K04456; EC 2.7.11.1]
* akt3b (103470003): RAC-gamma serine/threonine-protein kinase-like [K04456; EC 2.7.11.1]
* akt2 (103474789): RAC-beta serine/threonine-protein kinase [K04456; EC 2.7.11.1]
* akt3a (103476681): RAC-gamma serine/threonine-protein kinase [K04456; EC 2.7.11.1]
* 103476976: inhibitor of nuclear factor kappa-B kinase subunit alpha-like [K04467; EC 2.7.11.10]
* chuk (103481753): inhibitor of nuclear factor kappa-B kinase subunit alpha-like isoform X1 [K04467; EC 2.7.11.10]
* 103470686: interleukin 1 beta [K04519]
* il1b (103473214): interleukin 1 beta [K04519]
* irf9 (103456715): interferon regulatory factor 9 [K04693]
* myd88 (103456564): myeloid differentiation primary response protein MyD88 [K04729]
* irak4 (103465840): interleukin-1 receptor-associated kinase 4 [K04733; EC 2.7.11.1]
* 103457805: NF-kappa-B inhibitor alpha-like [K04734]
* nfkbiab (103458779): NF-kappa-B inhibitor alpha [K04734]
* rela (103480184): transcription factor p65 isoform X1 [K04735]
* crfb2 (103461789): interferon receptor 2 [K05131]
* tlr1 (103471313): toll-like receptor 1 [K05398]
* bpifcl (103468035): lipopolysaccharide-binding protein [K05399]
* tlr3 (103461728): toll-like receptor 3 [K05401]
* tollip (103462276): toll-interacting protein [K05402]
* tirap (103474766): toll-interleukin 1 receptor (TIR) domain-containing adaptor protein [K05403]
* tlr7 (103459167): toll-like receptor 7 [K05404]
* tlr9 (103467449): toll-like receptor 7 [K05404]
* il12a (103474728): interleukin 12A [K05406]
* 103480193: C-C motif chemokine 13-like [K05408]
* tbk1 (103459804): serine/threonine-protein kinase TBK1 [K05410; EC 2.7.11.10]
* irf3 (103481249): interferon regulatory factor 3-like isoform X1 [K05411]
* 108167267: interferon alpha [K05414]
* 103476961: C-X-C motif chemokine 9 [K05416]
* il12b2 (103470011): interleukin 12B [K05425]
* il12ba (103470881): interleukin 12B [K05425]
* il12bb (103475671): interleukin 12B [K05425]
* ticam1 (103479366): toll-like receptor adapter molecule 1 [K05842]
* ikbkb (103470025): inhibitor of nuclear factor kappa-B kinase subunit beta [K07209; EC 2.7.11.10]
* ikbkg (103466941): NF-kappa-B essential modulator isoform X1 [K07210]
* ikbke (103464875): inhibitor of nuclear factor kappa-B kinase subunit epsilon isoform X1 [K07211; EC 2.7.11.10]
* irf5 (103459824): interferon regulatory factor 5 isoform X1 [K09446]
* irf7 (103466137): interferon regulatory factor 7 isoform X1 [K09447]
* cxcl8a (103469546): interleukin 8 [K10030]
* cxcl19 (103475941): interleukin 8 [K10030]
* 103476162: interleukin 8 [K10030]
* tlr2 (103460805): toll-like receptor 2 [K10159]
* tlr18 (103477637): toll-like receptor 2 type-2 isoform X1 [K10159]
* 103480941: toll-like receptor 2 type-1 [K10159]
* tlr5a (103457760): toll-like receptor 5 [K10168]
* tlr8a (103459980): toll-like receptor 8 [K10170]
* jak1 (103463041): tyrosine-protein kinase JAK1 [K11217; EC 2.7.10.2]
* tyk2 (103468727): non-receptor tyrosine-protein kinase TYK2 [K11219; EC 2.7.10.2]
* stat1a (103457785): signal transducer and activator of transcription 1a isoform X1 [K11220]
* 103460709: signal transducer and activator of transcription 1-alpha/beta-like [K11220]
* stat2 (103465382): signal transducer and activator of transcription 2 isoform X1 [K11221]
* 103469624: C-X-C motif chemokine 10 [K12671]
* 103461402: monocyte chemotactic protein 1B-like [K12964]
* 103466287: monocyte chemotactic protein 1B-like [K12964]
